# Cellular respiration > oxidative phosphorylation > cytochrome c reductase complex > component cytochrome c1

Organism: Coffea canephora
Source: MapMan bin assignment (PLAZA 5.0)

Genes assigned to this bin (1):
- Cc04_g15830

Identifier: 2.4.3.2
Parent bin: Cellular respiration > oxidative phosphorylation > cytochrome c reductase complex
